# alpha-Linolenic acid metabolism - Pectobacterium versatile
KEGG pathway pvz00592
Organism: Pectobacterium versatile (Prokaryotes > Bacteria > Enterobacteria > Pectobacterium)
Derived from the reference map by orthology, which does not show that the pathway is active here.
Class: Metabolism > Lipid metabolism

[Reactions]
3-Oxo-OPC8-CoA => OPC6-CoA. OPC6-CoA + Acetyl-CoA <=> CoA + 3-Oxo-OPC8-CoA (R07891, EC 2.3.1.16). Catalysed by acetyl-CoA acyltransferase: fadA (OA04_02230), fadI (OA04_30660).
3-Oxo-OPC6-CoA => OPC4-CoA. OPC4-CoA + Acetyl-CoA <=> CoA + 3-Oxo-OPC6-CoA (R07895, EC 2.3.1.16). Catalysed by acetyl-CoA acyltransferase: fadA, fadI.
3-Oxo-OPC4-CoA => (+)-7-Isojasmonic acid CoA. (+)-7-Isojasmonic acid CoA + Acetyl-CoA <=> CoA + 3-Oxo-OPC4-CoA (R07899, EC 2.3.1.16). Catalysed by acetyl-CoA acyltransferase: fadA, fadI.
Phosphatidylcholine => (9Z,12Z,15Z)-Octadecatrienoic acid. Phosphatidylcholine + H2O <=> 1-Acyl-sn-glycero-3-phosphocholine + (9Z,12Z,15Z)-Octadecatrienoic acid (R07859, EC 3.1.1.4). Catalysed by phospholipase A1/A2: pldA (OA04_42290).
Phosphatidylcholine => (9Z,12Z,15Z)-Octadecatrienoic acid. Phosphatidylcholine + H2O <=> 2-Acyl-sn-glycero-3-phosphocholine + (9Z,12Z,15Z)-Octadecatrienoic acid (R07860, EC 3.1.1.32). Catalysed by phospholipase A1/A2: pldA.
